# Cysteine and methionine metabolism - Eshraghiella crossota
KEGG pathway bcro00270
Organism: Eshraghiella crossota (Prokaryotes > Bacteria > Clostridia > Eshraghiella)
Projected from a reference pathway through KEGG orthologs, so not all of it need apply to this organism.
Class: Metabolism > Amino acid metabolism

[Cysteine biosynthesis, serine => cysteine (module M00021, complete in this genome)]
(1) L-Serine <=> O-Acetyl-L-serine. L-Serine + Acetyl-CoA <=> O-Acetyl-L-serine + CoA (R00586, EC 2.3.1.30). Catalysed by serine O-acetyltransferase: cysE (NQ527_09185).
(2) O-Acetyl-L-serine + Hydrogen sulfide => L-Cysteine. O-Acetyl-L-serine + Hydrogen sulfide <=> L-Cysteine + Acetate (R00897, EC 2.5.1.47). Catalysed by cysteine synthase: NQ527_03160, cysK (NQ527_10400).

[Methionine biosynthesis, aspartate => homoserine => methionine (module M00017, partly present)]
(1) L-Aspartate => 4-Phospho-L-aspartate. ATP + L-Aspartate <=> ADP + 4-Phospho-L-aspartate (R00480, EC 2.7.2.4). Catalysed by aspartate kinase: NQ527_10355.
(2) 4-Phospho-L-aspartate => L-Aspartate 4-semialdehyde. L-Aspartate 4-semialdehyde + Orthophosphate + NADP+ <=> 4-Phospho-L-aspartate + NADPH + H+ (R02291, EC 1.2.1.11). Catalysed by aspartate-semialdehyde dehydrogenase: asd (NQ527_09150).
(3) L-Aspartate 4-semialdehyde <=> L-Homoserine. L-Homoserine + NAD+ <=> L-Aspartate 4-semialdehyde + NADH + H+ (R01773, EC 1.1.1.3). Catalysed by homoserine dehydrogenase: NQ527_10365. Alternatively: L-Homoserine + NADP+ <=> L-Aspartate 4-semialdehyde + NADPH + H+ (R01775, EC 1.1.1.3). Catalysed by homoserine dehydrogenase: NQ527_10365.
(4) L-Homoserine <=> O-Succinyl-L-homoserine. Succinyl-CoA + L-Homoserine <=> CoA + O-Succinyl-L-homoserine (R01777, EC 2.3.1.46). Catalysed by homoserine O-succinyltransferase/O-acetyltransferase: metA (NQ527_06025).
(5) O-Succinyl-L-homoserine => L-Cystathionine. Reaction R03260. No gene is listed for this step.
(6) From the product of step 3: L-Homoserine => O-Phospho-L-homoserine. Reaction R01771. No gene is listed for this step.
(7) O-Phospho-L-homoserine => L-Cystathionine. Reaction R13363. No gene is listed for this step.
(8) L-Cystathionine => L-Homocysteine. L-Cystathionine + H2O <=> L-Homocysteine + Ammonia + Pyruvate (R01286, EC 4.4.1.13). Catalysed by cysteine-S-conjugate beta-lyase: NQ527_08000.
(9) L-Homocysteine => L-Methionine. 5-Methyltetrahydrofolate + L-Homocysteine <=> Tetrahydrofolate + L-Methionine (R00946, EC 2.1.1.13). Catalysed by 5-methyltetrahydrofolate--homocysteine methyltransferase: NQ527_03535.

[Cysteine biosynthesis, methionine => cysteine (module M00609, partly present)]
(1) L-Methionine => S-Adenosyl-L-methionine. Orthophosphate + Diphosphate + S-Adenosyl-L-methionine <=> ATP + L-Methionine + H2O (R00177, EC 2.5.1.6). Catalysed by S-adenosylmethionine synthetase: metK (NQ527_00750).
(2) S-Adenosyl-L-methionine => S-Adenosyl-L-homocysteine. Reaction R10404. No gene is listed for this step.
(3) S-Adenosyl-L-homocysteine => S-Ribosyl-L-homocysteine. S-Adenosyl-L-homocysteine + H2O <=> S-Ribosyl-L-homocysteine + Adenine (R00194, EC 3.2.2.9). Catalysed by adenosylhomocysteine nucleosidase: NQ527_00275.
(4) S-Ribosyl-L-homocysteine => L-Homocysteine. S-Ribosyl-L-homocysteine <=> (S)-4,5-Dihydroxypentane-2,3-dione + L-Homocysteine (R01291, EC 4.4.1.21). Catalysed by S-ribosylhomocysteine lyase: NQ527_02045.
(5) L-Homocysteine => L-Cystathionine. Reaction R10305. No gene is listed for this step.
(6) L-Cystathionine <=> L-Cysteine. Reaction R01001. No gene is listed for this step.

[Further reactions]
- S-Adenosylmethioninamine => 5'-Methylthioadenosine. S-Adenosylmethioninamine + Putrescine <=> 5'-Methylthioadenosine + Spermidine (R01920, EC 2.5.1.16). Catalysed by spermidine synthase: speE (NQ527_01325).
- 5'-Methylthioadenosine => 5-Methylthio-D-ribose. 5'-Methylthioadenosine + H2O <=> Adenine + 5-Methylthio-D-ribose (R01401, EC 3.2.2.9). Catalysed by adenosylhomocysteine nucleosidase: NQ527_00275.
- Methanethiol => L-Methionine. O-Acetyl-L-homoserine + Methanethiol <=> L-Methionine + Acetate (R00651, EC 2.5.1.49). Catalysed by O-acetylhomoserine (thiol)-lyase: NQ527_08420, NQ527_10405.
- 5'-Methylthioadenosine => 5'-S-Methyl-5'-thioinosine. 5'-Methylthioadenosine + H2O <=> 5'-S-Methyl-5'-thioinosine + Ammonia (R09660, EC 3.5.4.31). Catalysed by 5-methylthioadenosine/S-adenosylhomocysteine deaminase: NQ527_03130.
- S-Inosyl-L-homocysteine => S-Adenosyl-L-homocysteine. S-Adenosyl-L-homocysteine + H2O <=> S-Inosyl-L-homocysteine + Ammonia (R00193, EC 3.5.4.28). Catalysed by 5-methylthioadenosine/S-adenosylhomocysteine deaminase: NQ527_03130.
- L-Homoserine => O-Acetyl-L-homoserine. Acetyl-CoA + L-Homoserine <=> CoA + O-Acetyl-L-homoserine (R01776, EC 2.3.1.31). Catalysed by homoserine O-succinyltransferase/O-acetyltransferase: metA.
- O-Acetyl-L-homoserine => L-Homocysteine. O-Acetyl-L-homoserine + Hydrogen sulfide <=> L-Homocysteine + Acetate (R01287, EC 2.5.1.49). Catalysed by O-acetylhomoserine (thiol)-lyase: NQ527_08420, NQ527_10405.
- O-Acetyl-L-homoserine => L-Homocysteine. O-Acetyl-L-homoserine + Thiosulfate + Thioredoxin + H+ <=> L-Homocysteine + Sulfite + Thioredoxin disulfide + Acetate (R02026). Catalysed by O-acetylhomoserine (thiol)-lyase: NQ527_08420, NQ527_10405.
- 2-Oxobutanoate <=> (S)-2-Aminobutanoate. (S)-2-Aminobutanoate + 2-Oxoglutarate <=> 2-Oxobutanoate + L-Glutamate (R10991, EC 2.6.1.42). Catalysed by branched-chain amino acid aminotransferase: NQ527_04115, NQ527_08695.
- L-Cysteine <=> Pyruvate. L-Cysteine + H2O <=> Hydrogen sulfide + Pyruvate + Ammonia (R00782, EC 4.4.1.13). Catalysed by cysteine-S-conjugate beta-lyase: NQ527_08000.
- 3-Sulfino-L-alanine => 3-Sulfinylpyruvate. 3-Sulfino-L-alanine + 2-Oxoglutarate <=> 3-Sulfinylpyruvate + L-Glutamate (R02619, EC 2.6.1.1). Catalysed by aspartate aminotransferase: NQ527_03240.
- L-Cysteine <=> Mercaptopyruvate. L-Cysteine + 2-Oxoglutarate <=> Mercaptopyruvate + Glutamate (R00896, EC 2.6.1.1). Catalysed by aspartate aminotransferase: NQ527_03240.
- L-Cysteate <=> 3-Sulfopyruvate. L-Cysteate + 2-Oxoglutarate <=> 3-Sulfopyruvate + L-Glutamate (R02433, EC 2.6.1.1). Catalysed by aspartate aminotransferase: NQ527_03240.
- L-Cystine => Thiocysteine. L-Cystine + H2O <=> Pyruvate + Ammonia + Thiocysteine (R02408, EC 4.4.1.13). Catalysed by cysteine-S-conjugate beta-lyase: NQ527_08000.
- O-Phospho-L-serine <=> 3-Phosphonooxypyruvate. O-Phospho-L-serine + 2-Oxoglutarate <=> 3-Phosphonooxypyruvate + L-Glutamate (R04173, EC 2.6.1.52). Catalysed by phosphoserine aminotransferase: serC (NQ527_05560).
- 3-Phosphonooxypyruvate <=> 3-Phospho-D-glycerate. 3-Phospho-D-glycerate + NAD+ <=> 3-Phosphonooxypyruvate + NADH + H+ (R01513, EC 1.1.1.95). Catalysed by D-3-phosphoglycerate dehydrogenase / 2-oxoglutarate reductase: NQ527_05565.
- O-Phospho-L-serine => L-Cysteine. O-Phospho-L-serine + Hydrogen sulfide <=> L-Cysteine + Orthophosphate (R07274, EC 2.5.1.47). Catalysed by cysteine synthase: NQ527_03160, cysK.

[Modules complete in this genome]
- Cysteine biosynthesis, serine => cysteine (M00021)
